Lipoprotein biosynthesis (N-acyl transfer) in Borreliella afzelii PKo

Class: Protein modification. Proteins placed by automatic annotation (unreviewed entries).

Member: apolipoprotein N-acyltransferase (EC 2.3.1.269). Genes: lnt (BafPKo_0239, Q0SNS4)
  N-terminal S-1,2-diacyl-sn-glyceryl-L-cysteinyl-[lipoprotein] + a glycerophospholipid = N-acyl-S-1,2-diacyl-sn-glyceryl-L-cysteinyl-[lipoprotein] + a 2-acyl-sn-glycero-3-phospholipid + H(+) [RHEA:48228]
